Peptidoglycan biosynthesis in Asticcacaulis taihuensis

Class: Cell wall biogenesis. Proteins placed by automatic annotation (unreviewed entries).

Member: UDP-N-acetylmuramate dehydrogenase (EC 1.3.1.98). Genes: murB (SAMN02927928_1419, A0A1G4QQ15)
  UDP-N-acetyl-alpha-D-muramate + NADP(+) = UDP-N-acetyl-3-O-(1-carboxyvinyl)-alpha-D-glucosamine + NADPH + H(+) [RHEA:12248]
Member: glutamate racemase (EC 5.1.1.3). Genes: murI (SAMN02927928_3251, A0A1G4T432)
  L-glutamate = D-glutamate [RHEA:12813]
Member: UDP-N-acetylmuramoyl-L-alanine--D-glutamate ligase (EC 6.3.2.9). Genes: murD (SAMN02927928_1424, A0A1G4QPN1)
  UDP-N-acetyl-alpha-D-muramoyl-L-alanine + D-glutamate + ATP = UDP-N-acetyl-alpha-D-muramoyl-L-alanyl-D-glutamate + ADP + phosphate + H(+) [RHEA:16429]
Member: UDP-N-acetylglucosamine 1-carboxyvinyltransferase (EC 2.5.1.7). Genes: murA (SAMN02927928_3546, A0A1G4TI19)
  phosphoenolpyruvate + UDP-N-acetyl-alpha-D-glucosamine = UDP-N-acetyl-3-O-(1-carboxyvinyl)-alpha-D-glucosamine + phosphate [RHEA:18681]
Member: UDP-N-acetylmuramate--L-alanine ligase (EC 6.3.2.8). Genes: murC (SAMN02927928_1420, A0A1G4QPH0)
  UDP-N-acetyl-alpha-D-muramate + L-alanine + ATP = UDP-N-acetyl-alpha-D-muramoyl-L-alanine + ADP + phosphate + H(+) [RHEA:23372]
Member: UDP-N-acetylmuramoyl-L-alanyl-D-glutamate--2,6-diaminopimelate ligase (EC 6.3.2.13). Genes: murE (SAMN02927928_1428, A0A1G4QPU5)
  UDP-N-acetyl-alpha-D-muramoyl-L-alanyl-D-glutamate + meso-2,6-diaminopimelate + ATP = UDP-N-acetyl-alpha-D-muramoyl-L-alanyl-gamma-D-glutamyl-meso-2,6-diaminopimelate + ADP + phosphate + H(+) [RHEA:23676]
Member: peptidoglycan glycosyltransferase (EC 2.4.99.28). Genes: SAMN02927928_0351 (A0A1G4PGK1), mrdB (SAMN02927928_1182, A0A1G4QF60), mtgA (SAMN02927928_2033, A0A1G4RMZ6), SAMN02927928_0149 (A0A1G4TSS4), SAMN02927928_0206 (A0A1G4TUX5)
  [GlcNAc-(1->4)-Mur2Ac(oyl-L-Ala-gamma-D-Glu-L-Lys-D-Ala-D-Ala)](n)-di-trans,octa-cis-undecaprenyl diphosphate + beta-D-GlcNAc-(1->4)-Mur2Ac(oyl-L-Ala-gamma-D-Glu-L-Lys-D-Ala-D-Ala)-di-trans,octa-cis-undecaprenyl diphosphate = [GlcNAc-(1->4)-Mur2Ac(oyl-L-Ala-gamma-D-Glu-L-Lys-D-Ala-D-Ala)](n+1)-di-trans,octa-cis-undecaprenyl diphosphate + di-trans,octa-cis-undecaprenyl diphosphate + H(+) [RHEA:23708]
Member: UDP-N-acetylmuramoyl-tripeptide--D-alanyl-D-alanine ligase (EC 6.3.2.10). Genes: murF (SAMN02927928_1426, A0A1G4QPS0)
  D-alanyl-D-alanine + UDP-N-acetyl-alpha-D-muramoyl-L-alanyl-gamma-D-glutamyl-meso-2,6-diaminopimelate + ATP = UDP-N-acetyl-alpha-D-muramoyl-L-alanyl-gamma-D-glutamyl-meso-2,6-diaminopimeloyl-D-alanyl-D-alanine + ADP + phosphate + H(+) [RHEA:28374]
Member: phospho-N-acetylmuramoyl-pentapeptide-transferase (EC 2.7.8.13). Genes: mraY (SAMN02927928_1425, A0A1G4QRE9)
  UDP-N-acetyl-alpha-D-muramoyl-L-alanyl-gamma-D-glutamyl-meso-2,6-diaminopimeloyl-D-alanyl-D-alanine + di-trans,octa-cis-undecaprenyl phosphate = di-trans,octa-cis-undecaprenyl diphospho-N-acetyl-alpha-D-muramoyl-L-alanyl-D-glutamyl-meso-2,6-diaminopimeloyl-D-alanyl-D-alanine + UMP [RHEA:28386]
Member: undecaprenyldiphospho-muramoylpentapeptide beta-N-acetylglucosaminyltransferase (EC 2.4.1.227). Genes: murG (SAMN02927928_1422, A0A1G4QQ11)
  di-trans,octa-cis-undecaprenyl diphospho-N-acetyl-alpha-D-muramoyl-L-alanyl-D-glutamyl-meso-2,6-diaminopimeloyl-D-alanyl-D-alanine + UDP-N-acetyl-alpha-D-glucosamine = di-trans,octa-cis-undecaprenyl diphospho-[N-acetyl-alpha-D-glucosaminyl-(1->4)]-N-acetyl-alpha-D-muramoyl-L-alanyl-D-glutamyl-meso-2,6-diaminopimeloyl-D-alanyl-D-alanine + UDP + H(+) [RHEA:31227]
Other members. Genes: SAMN02927928_2645 (A0A1G4SHR7), murJ (SAMN02927928_3082, A0A1G4T058), SAMN02927928_3268 (A0A1G4T4M3)
